A KEGG organism pathway
Organism: Paenibacillus algicola (Prokaryotes > Bacteria > Bacilli > Paenibacillus)
The steps and any description are KEGG's general ones. This genome's genes are matched to them by orthology.

Reactions
  trans-3-Chloro-2-propene-1-ol => trans-3-Chloroallyl aldehyde. trans-3-Chloro-2-propene-1-ol + NAD+ <=> trans-3-Chloroallyl aldehyde + NADH + H+ (R05233, EC 1.1.1.1). Catalysed by S-(hydroxymethyl)glutathione dehydrogenase / alcohol dehydrogenase: E6C60_2285.
  cis-3-Chloro-2-propene-1-ol => cis-3-Chloroallyl aldehyde. cis-3-Chloro-2-propene-1-ol + NAD+ <=> cis-3-Chloroallyl aldehyde + NADH + H+ (R05234, EC 1.1.1.1). Catalysed by S-(hydroxymethyl)glutathione dehydrogenase / alcohol dehydrogenase: E6C60_2285.

The pathway described above: Chloroalkane and chloroalkene degradation - Paenibacillus algicola
KEGG pathway palo00625
Class: Metabolism > Xenobiotics biodegradation and metabolism
